Organism: Micromonas pusilla CCMP1545
Source: MpusillaCyc enzyme list, placed on PMN pathways by enzyme name (computationally predicted pathway/genome database)

Steps:
1. L-aspartate + 2-oxoglutarate <=> oxaloacetate + L-glutamate (EC 2.6.1.1)
   enzyme: aspartate transaminase, encoded by MICPUC2.PM.C_80010, MICPUC2.GENEWISE1.C_170193, MICPUC2.EUGENE.0000100261, MICPUC2.PM.C_SCAFFOLD_9000011

Genes (4): MICPUC2.PM.C_80010, MICPUC2.GENEWISE1.C_170193, MICPUC2.EUGENE.0000100261, MICPUC2.PM.C_SCAFFOLD_9000011

Pathway name: L-aspartate degradation I

Identifier: ASPARTATE-DEG1-PWY
Pathway class: L-aspartate Degradation
Evidence in the reference record: computational

Summary (from the reference record of this pathway):
In prokaryotes and eukaryotes the four-carbon amino acid aspartate is converted to the corresponding keto acid oxaloacetate by transamination using α-ketoglutarate as acceptor of the amino group. This reversible reaction also biosynthesizes aspartate (see pathway L-aspartate biosynthesis). Oxaloacetate is a tricarboxylic acid (TCA) cycle intermediate, as shown in the pathway link. Oxaloacetate can also be converted by phosphoenolpyruvate carboxykinase to phosphoenolpyruvate for use in gluconeogenesis (see pathway gluconeogenesis I). Aspartate is therefore a link between amino acid and carbohydrate metabolism. In addition, aspartate is a precursor for the biosynthesis of many other compounds including lysine, threonine, methionine and NAD+ (see aspartate superpathway and L-aspartate biosynthesis).

There are also several other routes for aspartate degradation. In mammals and most land vertebrates, aspartate can be degraded by entering the urea cycle at the point of citrulline, and is ultimately converted to fumarate (see pathway urea cycle). In another eukaryotic route, aspartate is degraded to malate as part of the reversible malate-aspartate shuttle found in liver, heart and kidney. This is one of several shuttle mechanisms used to transfer electrons from cytosolic NADH produced by glycolysis into the mitochondrion, because NADH itself cannot cross the inner mitochondrial membrane (see pathway L-aspartate degradation II). In prokaryotes, aspartate can be degraded to fumarate by aspartate ammonia-lyase (see pathway L-glutamate degradation II). [Voet04] [Gottschalk86] [Salway04a]
